Cellular respiration > oxidative phosphorylation > NADH dehydrogenase complex > non-core modules > component NduFS4
Eragrostis curvula, MapMan bin assignment (PLAZA 5.0)

Identifier: 2.4.1.4.3
Parent bin: Cellular respiration > oxidative phosphorylation > NADH dehydrogenase complex > non-core modules

Genes assigned to this bin (2):
- EJB05_11529
- EJB05_50503
